Hydrogen sulfide biosynthesis in Fulvimarina endophytica

Class: Sulfur metabolism. Proteins placed by automatic annotation (unreviewed entries).

Sub-pathway: sulfite from sulfate
Step 1 of 3: sulfate adenylyltransferase (EC 2.7.7.4). Genes: cysD (DYI37_07070, A0A371X4I4)
  sulfate + ATP + H(+) = adenosine 5'-phosphosulfate + diphosphate [RHEA:18133]
Step 1 of 3: sulfate adenylyltransferase (EC 2.7.7.4); adenylyl-sulfate kinase (EC 2.7.1.25). Genes: cysN (DYI37_07075, A0A371X4F5)
  sulfate + ATP + H(+) = adenosine 5'-phosphosulfate + diphosphate [RHEA:18133]
  adenosine 5'-phosphosulfate + ATP = 3'-phosphoadenylyl sulfate + ADP + H(+) [RHEA:24152]
